EMBL GEMs Marinobacter salinus Hb8: Lipids
Organism: Marinobacter salinus Hb8
5 reactions and 1 gene.
The model file names no subsystems; reactions are grouped by the subsystem or pathway that their identifiers have in BiGG, VMH, KEGG or MetaCyc, so a group may be only a fragment of its pathway.

1. Acetyl CoA C acyltransferase  decanoyl CoA, EC 2.3.1.16
   Acetyl-CoA + Decanoyl CoA <=> 3-Oxododecanoyl-CoA + CoA  (cytosol)

2. Acetyl CoA C acyltransferase  dodecanoyl CoA
   Acetyl-CoA + Dodecanoyl CoA n C120CoA <=> 3-Oxotetradecanoyl-CoA + CoA  (cytosol)

3. Acyl CoA dehydrogenase  2 methylbutnoyl CoA, EC 1.3.99.2
   O2 + 2 2-Methylbutanoyl-CoA => 2 H2O + 2 Trans-2-Methylbut-2-enoyl-CoA  (cytosol)
   Genes: WP_070969080.1

4. Acyl CoA dehydrogenase  decanoyl CoA, EC 1.1.1, 1.3.99.3
   NAD+ + Decanoyl CoA <=> Trans-Dec-2-enoyl-CoA + H+ + NADH  (cytosol)
   Genes: WP_070969080.1

5. Acyl CoA dehydrogenase  dodecanoyl CoA
   NAD+ + Dodecanoyl CoA n C120CoA <=> H+ + NADH + Trans Dodec 2 enoyl CoA  (cytosol)
   Genes: WP_070969080.1